Cell cycle organisation > organelle division > mitochondrion and peroxisome division
Lolium perenne, MapMan bin assignment (PLAZA 5.0)

Identifier: 13.6.2
Parent bin: Cell cycle organisation > organelle division
Child terms with annotated genes: Cell cycle organisation > organelle division > mitochondrion and peroxisome division > dynamin-like protein (DRP3) (2); Cell cycle organisation > organelle division > mitochondrion and peroxisome division > DRP3-recruiting factor (FIS1) (1); Cell cycle organisation > organelle division > mitochondrion and peroxisome division > mitochondrial fission factor (NETWORK/ELM1) (2); Cell cycle organisation > organelle division > mitochondrion and peroxisome division > peroxisomal fission factor (PEX11) (3); Cell cycle organisation > organelle division > mitochondrion and peroxisome division > PEX11-repression factor (FHA3) (3)

Cell cycle organisation > organelle division > mitochondrion and peroxisome division > dynamin-like protein (DRP3) (2):
- V3.Lp_chr2_0G14544
- V3.Lp_chr3_0G22562

Cell cycle organisation > organelle division > mitochondrion and peroxisome division > DRP3-recruiting factor (FIS1) (1):
V3.Lp_chr4_0G18372

Cell cycle organisation > organelle division > mitochondrion and peroxisome division > mitochondrial fission factor (NETWORK/ELM1) (2):
- V3.Lp_chr2_0G15350
- V3.Lp_chr6_0G10700

Cell cycle organisation > organelle division > mitochondrion and peroxisome division > peroxisomal fission factor (PEX11) (3):
- V3.Lp_chr7_0.1G416
- V3.Lp_chr6_0G18662
- V3.Lp_chr2_0G18396

Cell cycle organisation > organelle division > mitochondrion and peroxisome division > PEX11-repression factor (FHA3) (3):
V3.Lp_chr3_0G9896, V3.Lp_chr3_0G9902, V3.Lp_chr7_0.1G4004
